UDP-D-apiose biosynthesis

Organism: Vicia faba var. faba
Source: Plant Reactome R-VFA-5654894; GO: UDP-D-apiose biosynthetic process (GO:0033352)

Inferred computationally, by protein orthology, from the curated rice pathway; names of forms and residue numbers follow that pathway's proteins.

Part of: Carbohydrate metabolism

Steps:

Reaction 1: UDP-?-D-glucuronate [cytosol]->UDP-alpha-D-apiose [cytosol]
Inputs: UDP-?-D-glucuronate + H+
Outputs: UDP-alpha-D-apiose + CO2
Location: cytosol
Enzyme or catalyst: Vfaba.Hedin2.R1.2g196280, catalytic activity
Where:
  UDP-?-D-glucuronate = UDP-alpha-D-glucuronate(3-)

Participating genes (1): Vfaba.Hedin2.R1.2g196280